# A6KA71
Organism: Rattus norvegicus (translated from human by orthology)
Identifier: A6KA71

Regulation collected from pathway and interaction resources:
1. A6J4J4 acts on A6KA71 [SPIKE; PMID 17525332]
2. Atr acts on A6KA71 [HPRD, PhosphoSite, SPIKE, iPTMnet, phosphoELM; PMID 18077418]
3. Binding partners, no direction known: Atxn1 [HPRD, SPIKE; PMID 16713569]